NAD(+) biosynthesis in Bipolaris maydis C5

Class: Cofactor biosynthesis. Proteins placed by automatic annotation (unreviewed entries).

Sub-pathway: nicotinate D-ribonucleotide from nicotinate
Step 1 of 1: nicotinate phosphoribosyltransferase (EC 6.3.4.21). Genes: COCHEDRAFT_1177417 (M2UNW6)
  5-phospho-alpha-D-ribose 1-diphosphate + nicotinate + ATP + H2O = nicotinate beta-D-ribonucleotide + ADP + phosphate + diphosphate [RHEA:36163]

Sub-pathway: quinolinate from L-kynurenine
Step 1 of 3: kynurenine 3-monooxygenase (EC 1.14.13.9). Genes: BNA4 (COCHEDRAFT_1214852, M2UPE3)
  L-kynurenine + NADPH + O2 + H(+) = 3-hydroxy-L-kynurenine + NADP(+) + H2O [RHEA:20545]
Step 2 of 3: kynureninase (EC 3.7.1.3). Genes: BNA5 (COCHEDRAFT_1226398, M2UMV9), BNA5 (COCHEDRAFT_1200072, M2VBQ1)
  3-hydroxy-L-kynurenine + H2O = 3-hydroxyanthranilate + L-alanine + H(+) [RHEA:25143]
  L-kynurenine + H2O = anthranilate + L-alanine + H(+) [RHEA:16813]
Step 3 of 3: 3-hydroxyanthranilate 3,4-dioxygenase (EC 1.13.11.6). Genes: BNA1 (COCHEDRAFT_1192538, M2TA84)
  3-hydroxyanthranilate + O2 = (2Z,4Z)-2-amino-3-carboxymuconate 6-semialdehyde [RHEA:17953]

Sub-pathway: nicotinate D-ribonucleotide from quinolinate
Step 1 of 1: nicotinate-nucleotide diphosphorylase (carboxylating) (EC 2.4.2.19). Genes: COCHEDRAFT_1018975 (M2UGG1)
  nicotinate beta-D-ribonucleotide + CO2 + diphosphate = quinolinate + 5-phospho-alpha-D-ribose 1-diphosphate + 2 H(+) [RHEA:12733]

Sub-pathway: deamido-NAD(+) from nicotinate D-ribonucleotide
Step 1 of 1: nicotinate-nucleotide adenylyltransferase (EC 2.7.7.18); nicotinamide-nucleotide adenylyltransferase (EC 2.7.7.1). Genes: COCHEDRAFT_1196761 (M2ULR0)
  nicotinate beta-D-ribonucleotide + ATP + H(+) = deamido-NAD(+) + diphosphate [RHEA:22860]
  beta-nicotinamide D-ribonucleotide + ATP + H(+) = diphosphate + NAD(+) [RHEA:21360]

Sub-pathway: NAD(+) from deamido-NAD(+) (L-Gln route)
Step 1 of 1: NAD(+) synthase (glutamine-hydrolyzing) (EC 6.3.5.1). Genes: COCHEDRAFT_1131636 (M2T746)
  deamido-NAD(+) + L-glutamine + ATP + H2O = L-glutamate + AMP + diphosphate + NAD(+) + H(+) [RHEA:24384]
